One subsystem of 67826.48 (emmamglass/ProbioticsAndWomensHealth), a genome-scale metabolic model of Citrobacter sedlakii: 11 reactions and 23 genes.
The model file names no subsystems; reactions are grouped by the subsystem or pathway that their identifiers have in BiGG, VMH, KEGG or MetaCyc, so a group may be only a fragment of its pathway.
Gene identifiers with a prefix, such as kie:NCTC12125_04616, appear to be sequence matches in KEGG and can belong to other species.

reaction | equation | compartment | EC | gene rule | PMID
2-Aminoadipic Aminotransferase | L-2-Aminoadipate + 2-Oxoglutarate <=> 2-Oxoadipate + L-Glutamate | cytosol | 2.6.1.39 | kie:NCTC12125_04616 or sti:Sthe_2225 or amt:Amet_0031 or kbs:EPA93_25850 or mas:Mahau_2250 or pprf:DPRO_0029 or rhz:RHPLAN_47570 | -
N-Succinyl-L-2,6-Diaminoheptanedioate:2-Oxoglutarate Amino-Transferase | 2-Oxoglutarate + N-Succinyl-L-2,6-diaminopimelate <=> L-Glutamate + N-Succinyl-L-2-amino-6-oxopimelate | cytosol | 2.6.1.17 | caf:AL524_01000 | -
Succinyl-Coa:2,3,4,5-Tetrahydropyridine-2,6-Dicarboxylate N-Succinyltransferase | tetrahydrodipicolinate + H2O + Succinyl-CoA <=> N-Succinyl-L-2-amino-6-oxopimelate + CoA | cytosol | 2.3.1.117 | slau:SLA_1436 or ecln:ECNIH4_18710 | -
N-Succinyl-LL-2,6-diaminoheptanedioate amidohydrolase | N-Succinyl-L-2,6-diaminopimelate + H2O <=> LL-2,6-Diaminopimelate + Succinate | cytosol | 3.5.1.18 | caf:AL524_09750 or haer:DU502_09795 | -
DAPE | LL-2,6-Diaminopimelate <=> meso-2,6-Diaminopimelate | cytosol | 5.1.1.7 | caf:AL524_03525 | -
DAP-decarboxylase | meso-2,6-Diaminopimelate + H+ => L-Lysine + CO2 | cytosol | 4.1.1.20 | cir:C2U53_14550 or barn:D1092_01045 | -
Udp-N-Acetylmuramoyl-L-Alanyl-D-Glutamate:(L)-Meso-2,6-Diaminoheptanedioate Gamma-Ligase (Adp-Forming) | ATP + meso-2,6-Diaminopimelate + UDP-N-acetylmuramoyl-L-alanyl-D-glutamate => UDP-N-acetylmuramoyl-L-alanyl-D-gamma-glutamyl-meso-2-6-diaminopimelate + ADP + Phosphate + H+ | cytosol | 6.3.2.13 | cro:ROD_00911 | -
UDP-N-acetylmuramoyl-L-alanyl-D-glutamyl-meso-2,6-diaminopimeloyl-D-alanyl-D-alanine synthetase | Ala-Ala + UDP-N-acetylmuramoyl-L-alanyl-D-gamma-glutamyl-meso-2-6-diaminopimelate + ATP <=> UDP-N-acetylmuramoyl-L-alanyl-D-glutamyl-6-carboxy-L-lysyl-D-alanyl- D-alanine + ADP + Phosphate + H+ | cytosol | 6.3.2.10, 6.3.2.15 | halk:CUU95_12670 or kim:G3T16_04170 or sil:SPO1183 or hmo:HM1_1592 or cro:ROD_00921 | -
Ll-Dap Aminotransferase | 2-Oxoglutarate + LL-2,6-Diaminopimelate => H2O + L-Glutamate + H+ + tetrahydrodipicolinate | cytosol | 2.6.1.83 | mhaz:BHR79_06720 | -
(S)-2,3,4,5-tetrahydropyridine-2,6-dicarboxylate:NAD(P)+ oxidoreductase | NAD + tetrahydrodipicolinate <=> Dihydrodipicolinate + NADH + H+ | cytosol | 1.3.1.26 | cama:F384_00165 | -
(S)-2,3,4,5-tetrahydropyridine-2,6-dicarboxylate:NAD(P)+ oxidoreductase | NADP + tetrahydrodipicolinate <=> NADPH + H+ + Dihydrodipicolinate | cytosol | 1.3.1.26 | cama:F384_00165 | -

Subsystem: Lysine biosynthesis